Wybutosine-tRNA(Phe) biosynthesis in Penelope pileata

Class: tRNA modification. Proteins placed by automatic annotation (unreviewed entries).

Member: tRNA(Phe) 7-[(3-amino-3-carboxypropyl)-4-demethylwyosine(37)-N(4)]-methyltransferase (EC 2.1.1.282). Genes: Tyw3 (PENPIL_R02584, A0A851NT42)
  4-demethyl-7-[(3S)-3-amino-3-carboxypropyl]wyosine(37) in tRNA(Phe) + S-adenosyl-L-methionine = 7-[(3S)-3-amino-3-carboxypropyl]wyosine(37) in tRNA(Phe) + S-adenosyl-L-homocysteine + H(+) [RHEA:36635]
Member: tRNA(Phe) {7-[3-amino-3-(methoxycarbonyl)propyl]wyosine(37)-N}-methoxycarbonyltransferase (EC 2.3.1.231); tRNA(Phe) [7-(3-amino-3-carboxypropyl)wyosine(37)-O]-methyltransferase (EC 2.1.1.290). Genes: Lcmt2 (PENPIL_R13442, A0A851NP52)
  7-[(3S)-(3-amino-3-methoxycarbonyl)propyl]wyosine(37) in tRNA(Phe) + S-adenosyl-L-methionine + CO2 = wybutosine(37) in tRNA(Phe) + S-adenosyl-L-homocysteine + 2 H(+) [RHEA:37119]
  7-[(3S)-3-amino-3-carboxypropyl]wyosine(37) in tRNA(Phe) + S-adenosyl-L-methionine = 7-[(3S)-(3-amino-3-methoxycarbonyl)propyl]wyosine(37) in tRNA(Phe) + S-adenosyl-L-homocysteine [RHEA:36903]
Other members. Genes: Tyw1 (PENPIL_R08119, A0A851NXD0)
